A KEGG organism pathway
Organism: Komagataeibacter sucrofermentans (Prokaryotes > Bacteria > Alphaproteobacteria > Komagataeibacter)
Derived from the reference map by orthology, which does not show that the pathway is active here.

Reactions:
  beta-Alanine => Pantothenate. ATP + (R)-Pantoate + beta-Alanine <=> AMP + Diphosphate + Pantothenate (R02473, EC 6.3.2.1). Catalysed by pantoate--beta-alanine ligase: panC (ACM0P6_08315).
  5,6-Dihydrouracil <=> 3-Ureidopropionate. 5,6-Dihydrouracil + H2O <=> 3-Ureidopropionate (R02269, EC 3.5.2.2). Catalysed by dihydropyrimidinase: ACM0P6_13255.
  3-Ureidopropionate <=> beta-Alanine. 3-Ureidopropionate + H2O <=> beta-Alanine + CO2 + Ammonia (R00905, EC 3.5.1.6). Catalysed by beta-ureidopropionase / N-carbamoyl-L-amino-acid hydrolase: ACM0P6_15710.
  3-Aminopropanal => beta-Alanine. 3-Aminopropanal + NAD+ + H2O <=> beta-Alanine + NADH + H+ (R00904, EC 1.2.1.3). Catalysed by aldehyde dehydrogenase (NAD+): ACM0P6_06930.
  Spermidine => 1,3-Diaminopropane + 4-Aminobutyraldehyde. Spermidine + Oxygen + H2O <=> 1,3-Diaminopropane + 4-Aminobutyraldehyde + Hydrogen peroxide (R01914, EC 1.5.99.6). Catalysed by spermidine dehydrogenase: ACM0P6_06975.
  4-Aminobutyraldehyde => 4-Aminobutanoate. 4-Aminobutyraldehyde + NAD+ + H2O <=> 4-Aminobutanoate + NADH + H+ (R02549, EC 1.2.1.3). Catalysed by aldehyde dehydrogenase (NAD+): ACM0P6_06930.

Name of this pathway: beta-Alanine metabolism - Komagataeibacter sucrofermentans
KEGG pathway ksu00410
Class: Metabolism > Metabolism of other amino acids
